# Solute transport > carrier-mediated transport > MOP superfamily > MATE family > metabolite transporter (EDS5)

Organism: Medicago truncatula
Source: MapMan bin assignment (PLAZA 5.0)

Genes assigned to this bin (5):
Medtr4g071370, Medtr4g071390, Medtr4g071420, Medtr4g071445, Medtr4g071465

Identifier: 24.2.4.1.2
Parent bin: Solute transport > carrier-mediated transport > MOP superfamily > MATE family
